# Inositol phosphate metabolism - Sinorhizobium sp. CCBAU 05631
KEGG pathway sino00562
Organism: Sinorhizobium sp. CCBAU 05631 (Prokaryotes > Bacteria > Alphaproteobacteria > Sinorhizobium)
Projected from a reference pathway through KEGG orthologs, so not all of it need apply to this organism.
Class: Metabolism > Carbohydrate metabolism

Reactions:
1D-myo-Inositol 3-phosphate => myo-Inositol. 1D-myo-Inositol 3-phosphate + H2O <=> myo-Inositol + Orthophosphate (R01187, EC 3.1.3.25). Catalysed by myo-inositol-1(or 4)-monophosphatase: SS05631_a42240, SS05631_c32330, SS05631_c05130, SS05631_a43650.
Inositol 1-phosphate => myo-Inositol. Inositol 1-phosphate + H2O <=> myo-Inositol + Orthophosphate (R01185, EC 3.1.3.25). Catalysed by myo-inositol-1(or 4)-monophosphatase: SS05631_a42240, SS05631_c32330, SS05631_c05130, SS05631_a43650.
myo-Inositol <=> 2,4,6/3,5-Pentahydroxycyclohexanone. myo-Inositol + NAD+ <=> 2,4,6/3,5-Pentahydroxycyclohexanone + NADH + H+ (R01183, EC 1.1.1.18). Catalysed by myo-inositol 2-dehydrogenase / D-chiro-inositol 1-dehydrogenase: SS05631_c25210, SS05631_b51790.
2,4,6/3,5-Pentahydroxycyclohexanone <=> 3D-3,5/4-Trihydroxycyclohexane-1,2-dione. 2,4,6/3,5-Pentahydroxycyclohexanone <=> 3D-3,5/4-Trihydroxycyclohexane-1,2-dione + H2O (R02782, EC 4.2.1.44). Catalysed by inosose dehydratase: SS05631_b62190, SS05631_c41430.
3D-3,5/4-Trihydroxycyclohexane-1,2-dione => 5-Deoxy-D-glucuronate. 3D-3,5/4-Trihydroxycyclohexane-1,2-dione + H2O <=> 5-Deoxy-D-glucuronate (R08603, EC 3.7.1.22). Catalysed by 3D-(3,5/4)-trihydroxycyclohexane-1,2-dione acylhydrolase (decyclizing): SS05631_c41440.
5-Deoxy-D-glucuronate <=> 2-Deoxy-5-keto-D-gluconic acid (R08503, EC 5.3.1.30). Catalysed by 5-deoxy-glucuronate isomerase: SS05631_c41420.
2-Deoxy-5-keto-D-gluconic acid => 2-Deoxy-5-keto-D-gluconic acid 6-phosphate. 2-Deoxy-5-keto-D-gluconic acid + ATP <=> 2-Deoxy-5-keto-D-gluconic acid 6-phosphate + ADP (R05661, EC 2.7.1.92). Catalysed by 5-dehydro-2-deoxygluconokinase: SS05631_c41450.
3-Oxopropanoate => Acetyl-CoA. 3-Oxopropanoate + CoA + NAD+ <=> Acetyl-CoA + CO2 + NADH + H+ (R00705, EC 1.2.1.18, 1.2.1.27). Catalysed by malonate-semialdehyde dehydrogenase (acetylating) / methylmalonate-semialdehyde dehydrogenase: SS05631_c04060.
3-Oxopropanoate => Acetyl-CoA. 3-Oxopropanoate + CoA + NADP+ <=> Acetyl-CoA + CO2 + NADPH + H+ (R00706, EC 1.2.1.18). Catalysed by malonate-semialdehyde dehydrogenase (acetylating) / methylmalonate-semialdehyde dehydrogenase: SS05631_c04060.
Glycerone phosphate => D-Glyceraldehyde 3-phosphate. D-Glyceraldehyde 3-phosphate <=> Glycerone phosphate (R01015, EC 5.3.1.1). Catalysed by triosephosphate isomerase (TIM): SS05631_c12180.
myo-Inositol 4-phosphate => myo-Inositol. myo-Inositol 4-phosphate + H2O <=> myo-Inositol + Orthophosphate (R01186, EC 3.1.3.25). Catalysed by myo-inositol-1(or 4)-monophosphatase: SS05631_a42240, SS05631_c32330, SS05631_c05130, SS05631_a43650.
D-Glucose 6-phosphate <=> 1D-myo-Inositol 3-phosphate (R07324, EC 5.5.1.4). Catalysed by myo-inositol-1-phosphate synthase: SS05631_c31310.
1D-chiro-Inositol <=> 1-Keto-D-chiro-inositol. 1D-chiro-Inositol + NAD+ <=> 1-Keto-D-chiro-inositol + NADH + H+ (R09951, EC 1.1.1.369). Catalysed by myo-inositol 2-dehydrogenase / D-chiro-inositol 1-dehydrogenase: SS05631_c25210, SS05631_b51790.
1-Keto-D-chiro-inositol <=> 2,4,6/3,5-Pentahydroxycyclohexanone (R09952, EC 5.3.99.11). Catalysed by 2-keto-myo-inositol isomerase: SS05631_b54180.
